MapMan bin: Lipid metabolism > glycerolipid biosynthesis > phosphatidylglycerol > phosphatidylglycerophosphate phosphatase (PTPMT)
Species: Olea europaea
Database: MapMan bin assignment (PLAZA 5.0)
Identifier: 5.2.7.4
Parent bin: Lipid metabolism > glycerolipid biosynthesis > phosphatidylglycerol

Genes assigned to this bin (6):
Oeu036249.1, Oeu040697.1, Oeu000050.1, Oeu063226.1, Oeu021610.1, Oeu048301.2
